Organism: Vanilla planifolia
Source: MapMan bin assignment (PLAZA 5.0)

Genes assigned to this bin (1):
- HPP92_010829

MapMan bin: Protein modification > glycosylation > N-linked glycosylation > complex N-glycan maturation > class-II alpha-mannosidase II
Identifier: 18.1.1.6.4
Parent bin: Protein modification > glycosylation > N-linked glycosylation > complex N-glycan maturation
